Organism: Marchantia polymorpha
Source: MapMan bin assignment (MapMan store resource 538)

Subgroup 1 (1):
mapoly0122s0040

MapMan bin: Protein modification > phosphorylation > TKL protein kinase superfamily > RLCK-IX receptor-like protein kinase families
Identifier: 18.4.1.39
Parent bin: Protein modification > phosphorylation > TKL protein kinase superfamily
Child terms with annotated genes: Protein modification > phosphorylation > TKL protein kinase superfamily > RLCK-IX receptor-like protein kinase families > receptor-like protein kinase (RLCK-IXa) (1)
